Organism: Vibrio nereis. Proteins placed by automatic annotation (unreviewed entries).

Sub-pathway: thiamine phosphate from 4-amino-2-methyl-5-diphosphomethylpyrimidine and 4-methyl-5-(2-phosphoethyl)-thiazole
Step 1 of 1: thiamine phosphate synthase (EC 2.5.1.3). Genes: thiE (AKJ17_12450, A0A0M0HMG5)
  4-methyl-5-(2-phosphooxyethyl)-thiazole + 4-amino-2-methyl-5-(diphosphooxymethyl)pyrimidine + H(+) = thiamine phosphate + diphosphate [RHEA:22328]
  2-[(2R,5Z)-2-carboxy-4-methylthiazol-5(2H)-ylidene]ethyl phosphate + 4-amino-2-methyl-5-(diphosphooxymethyl)pyrimidine + 2 H(+) = thiamine phosphate + CO2 + diphosphate [RHEA:47844]
  2-(2-carboxy-4-methylthiazol-5-yl)ethyl phosphate + 4-amino-2-methyl-5-(diphosphooxymethyl)pyrimidine + 2 H(+) = thiamine phosphate + CO2 + diphosphate [RHEA:47848]

Sub-pathway: thiamine diphosphate from thiamine phosphate
Step 1 of 1: thiamine-phosphate kinase (EC 2.7.4.16). Genes: thiL (AKJ17_15715, A0A0M0HKH3)
  thiamine phosphate + ATP = thiamine diphosphate + ADP [RHEA:15913]

Not placed at a step:
Member: tRNA uracil 4-sulfurtransferase (EC 2.8.1.4). Genes: thiI (AKJ17_07510, A0A0M0HP68)
  [ThiI sulfur-carrier protein]-S-sulfanyl-L-cysteine + a uridine in tRNA + 2 reduced [2Fe-2S]-[ferredoxin] + ATP + H(+) = [ThiI sulfur-carrier protein]-L-cysteine + a 4-thiouridine in tRNA + 2 oxidized [2Fe-2S]-[ferredoxin] + AMP + diphosphate [RHEA:24176]
  [ThiS sulfur-carrier protein]-C-terminal Gly-Gly-AMP + S-sulfanyl-L-cysteinyl-[cysteine desulfurase] + AH2 = [ThiS sulfur-carrier protein]-C-terminal-Gly-aminoethanethioate + L-cysteinyl-[cysteine desulfurase] + A + AMP + 2 H(+) [RHEA:43340]
Member: phosphomethylpyrimidine synthase (EC 4.1.99.17). Genes: thiC (AKJ17_12445, A0A0M0HMA8)
  5-amino-1-(5-phospho-beta-D-ribosyl)imidazole + S-adenosyl-L-methionine = 4-amino-2-methyl-5-(phosphooxymethyl)pyrimidine + CO + 5'-deoxyadenosine + formate + L-methionine + 3 H(+) [RHEA:24840]
Member: thiazole synthase (EC 2.8.1.10). Genes: thiG (AKJ17_12465, A0A0M0HLL6)
  [ThiS sulfur-carrier protein]-C-terminal-Gly-aminoethanethioate + 2-iminoacetate + 1-deoxy-D-xylulose 5-phosphate = [ThiS sulfur-carrier protein]-C-terminal Gly-Gly + 2-[(2R,5Z)-2-carboxy-4-methylthiazol-5(2H)-ylidene]ethyl phosphate + 2 H2O + H(+) [RHEA:26297]
Other members. Genes: AKJ17_11755 (A0A0M0HNF6)

Pathway: thiamine diphosphate biosynthesis (cofactor biosynthesis) in Vibrio nereis.
